Glycosylphosphatidylinositol-anchor biosynthesis in Phaeodactylum tricornutum CCAP 1055/1

Class: Glycolipid biosynthesis. Proteins placed by automatic annotation (unreviewed entries).

Other members. Genes: PHATRDRAFT_43101 (B7FQM1), PHATRDRAFT_18303 (B7FSZ1), PHATRDRAFT_34610 (B7FVB6), PHATRDRAFT_45255 (B7FX10), PHATRDRAFT_13741 (B7G1Z7), PHATRDRAFT_47390 (B7G380), PHATRDRAFT_30638 (B7GBY9), PHATRDRAFT_bd1666 (B7S429)
